Secondary metabolism > phenolics > flavonoid biosynthesis > dihydroflavonols > flavonoid 3'-hydroxylase
Lactuca sativa, MapMan bin assignment (PLAZA 5.0)

Identifier: 9.2.2.5.1
Parent bin: Secondary metabolism > phenolics > flavonoid biosynthesis > dihydroflavonols

Genes assigned to this bin (2):
- Lsat_1_v5_gn_5_22780
- Lsat_1_v5_gn_5_23101
